Fluorobenzoate degradation - Pseudomonas cannabina pv. alisalensis
KEGG pathway pcab00364
Organism: Pseudomonas cannabina pv. alisalensis (Prokaryotes > Bacteria > other Gammaproteobacteria > Pseudomonas)
Genes are placed on KEGG's reference pathway by orthology. The organism may not use every step.
Class: Metabolism > Xenobiotics biodegradation and metabolism

Reactions
- 5-Fluoromuconolactone => 2-Maleylacetate. 5-Fluoromuconolactone + H2O <=> 2-Maleylacetate + Hydrofluoric acid (R08120, EC 3.1.1.45). Catalysed by carboxymethylenebutenolidase: JGS08_13535.
- 4-Fluoromuconolactone => 2-Maleylacetate. 4-Fluoromuconolactone + H2O <=> 2-Maleylacetate + Hydrofluoric acid (R08121, EC 3.1.1.45). Catalysed by carboxymethylenebutenolidase: JGS08_13535.

Compounds on the reference map, across all species
Catechol; 2-Maleylacetate; 2-Chlorobenzoate; 2-Fluorobenzoate; 3-Fluorobenzoate; 4-Chlorobenzoate; 4-Fluorobenzoate; 4-Fluorobenzoyl-CoA; 4-Hydroxybenzoyl-CoA; 3,5-Dibromo-4-hydroxybenzoate; Bromoxynil; 4-Chlorobenzoyl-CoA; 2,4-Dichlorobenzoate; 2,4-Dichlorobenzoyl-CoA; Fluorobenzene; 3,5-Dibromo-4-hydroxybenzamide; 2,6-Dibromophenol; 2,6-Dibromohydroquinone; 2-Bromomaleylacetate; 3-Fluorocatechol; 4-Fluorocatechol; 3-Fluoro-cis,cis-muconate; 2-Fluoro-cis,cis-muconate; 4-Fluoromuconolactone; 5-Fluoromuconolactone; 3-Fluorocyclohexadiene-cis,cis-1,2-diol-1-carboxylate; 5-Fluorocyclohexadiene-cis,cis-1,2-diol-1-carboxylate; 4-Fluorocyclohexadiene-cis,cis-1,2-diol-1-carboxylate; 6-Fluorocyclohexadiene-cis,cis-1,2-diol-1-carboxylate; 2-Fluorocyclohexadiene-cis,cis-1,2-diol-1-carboxylate; 4-Fluorocyclohexadiene-cis,cis-1,2-diol; 1-Fluorocyclohexadiene-cis,cis-1,2-diol

Related pathways
- Benzoate degradation
